# beta-Alanine metabolism - Lachnospiraceae bacterium KM106-2
KEGG pathway lbx00410
Organism: Lachnospiraceae bacterium KM106-2 (Prokaryotes > Bacteria > Clostridia > unclassified Lachnospiraceae)
The steps and any description are KEGG's general ones. This genome's genes are matched to them by orthology.
Class: Metabolism > Metabolism of other amino acids

Reactions:
beta-Alanine <=> 3-Oxopropanoate. beta-Alanine + 2-Oxoglutarate <=> 3-Oxopropanoate + L-Glutamate (R00908, EC 2.6.1.19). Catalysed by 4-aminobutyrate aminotransferase: lbkm_0205.
